LPS core biosynthesis in Micromonospora pisi

Class: Bacterial outer membrane biogenesis. Proteins placed by automatic annotation (unreviewed entries).

Member: D-glycero-beta-D-manno-heptose 1-phosphate adenylyltransferase (EC 2.7.7.70). Genes: BDK92_4176 (A0A495JLG5)
  D-glycero-beta-D-manno-heptose 1-phosphate + ATP + H(+) = ADP-D-glycero-beta-D-manno-heptose + diphosphate [RHEA:27465]
